Phytic acid biosynthesis

Organism: Zea mays
Source: Plant Reactome R-ZMA-9640027; GO: myo-inositol hexakisphosphate biosynthetic process (GO:0010264)

Inferred computationally, by protein orthology, from the curated rice pathway; names of forms and residue numbers follow that pathway's proteins.

Parent pathway: Secondary metabolism
Contains the pathways:
- Phytic acid biosynthesis (lipid-independent)

Participating genes (sub-pathways included) (14): ITPK1, LOC100037797, LOC100193323, LOC100194132, LOC100279125, LOC100280570, LOC100282774, LOC100282992, LOC100283131, LOC103627151, LOC103638125, LOC542540, Zm00001d021170, Zm00001d023601